UDP-alpha-D-xylose biosynthesis in Aquimarina algiphila

Class: Nucleotide-sugar biosynthesis. Proteins placed by automatic annotation (unreviewed entries).

Other members. Genes: FOF46_21025 (A0A554VFD9)
